Reactions with no subsystem in Clostridia bacterium CIM:MAG 611 (metagenomic species pangenome msp_1460) (part 1 of 2)
Subsystem of Gut microbiome atlas model msp_1460, a genome-scale metabolic model of Clostridia bacterium CIM:MAG 611 (metagenomic species pangenome msp_1460). It holds 338 reactions.

- 2 Melitose ⇌ Sucrose + 1F-alpha-D-Galactosylraffinose in the cytosol. Raffinose:raffinose alpha-D-galactosyltransferase (EC 2.4.1.166), no gene assigned.
- Phosphate + PPi → H2O + Triphosphate in the cytosol. Triphosphate phosphohydrolase (EC 3.6.1.25, 3.6.1.1), no gene assigned.
- ADP + H+ + Triphosphate → ATP + PPi in the cytosol. ATP:polyphosphate phosphotransferase (EC 2.7.4.1), no gene assigned.
- AMP + H+ + Triphosphate ⇌ ADP + PPi in the cytosol. adenylate kinase (Inorganic triphosphate) (EC 2.7.4.3), no gene assigned.
- H2O + Adenosine 3-5-bisphosphate → Phosphate + AMP + H+ in the cytosol. Adenosine 3',5'-bisphosphate 3'(2')-phosphohydrolase (EC 3.1.3.7), no gene assigned.
- NH3 + S-Inosyl-L-homocysteine → H2O + S-Adenosyl-homocysteine + H+ in the cytosol. S-Adenosyl-L-homocysteine aminohydrolase (EC 3.5.4.28), no gene assigned.
- 2 S-Adenosyl-L-methionine + UroporphyrinogenIII ⇌ 2 S-Adenosyl-homocysteine + 4 H+ + Sirohydrochlorin in the cytosol. uroporphyrinogen methyltransferase (EC 2.1.1.107), no gene assigned.
- Fe2+ + Sirohydrochlorin ⇌ 2 H+ + Siroheme in the cytosol. sirohydrochlorin ferrochelatase, no gene assigned.
- 54.613 H2O + 59.98 ATP + 0.001787 NAD + 4.5e-05 NADH + 0.000335 NADPH + 0.000112 NADP + 0.000168 CoA + 0.01128 NH3 + 0.000223 FAD + 0.000223 Pyridoxal phosphate + 0.000223 S-Adenosyl-L-methionine + 0.000279 Acetyl-CoA + 0.2557 L-Glutamate + 0.000223 Heme + 0.003008 Mn2+ + 0.5953 Glycine + 0.003008 Zn2+ + 0.4991 L-Alanine + 0.2091 GTP + 0.3334 L-Lysine + 0.2342 L-Aspartate + 0.000223 GSH + 0.00376 Sulfate + 0.2874 L-Arginine + 0.1298 CTP + 0.2557 L-Glutamine + 0.2097 L-Serine + 0.000223 TPP + 0.003008 Cu2+ + 0.1493 L-Methionine + 0.1401 UTP + 0.004512 Ca2+ + 0.05523 L-Tryptophan + 0.18 L-Phenylalanine + 0.134 L-Tyrosine + 3.1e-05 Malonyl-CoA + 9.8e-05 Succinyl-CoA + 0.08899 L-Cysteine + 0.000223 Tetrahydrofolate + 0.004512 Cl- + 0.4378 L-Leucine + 0.02481 dATP + 0.03327 Putrescine + 0.0921 L-Histidine + 0.000223 5-10-Methylenetetrahydrofolate + 0.2148 L-Proline + 0.2342 L-Asparagine + 0.003008 Co2+ + 0.4119 L-Valine + 0.2465 L-Threonine + 0.000223 10-Formyltetrahydrofolate + 0.000223 Chorismate + 0.000223 Riboflavin + 0.02561 dGTP + 0.007519 Mg + 0.006744 Spermidine + 0.2823 L-Isoleucine + 0.000223 5-Methyltetrahydrofolate + 0.02561 dCTP + 0.02481 TTP + 0.000223 Siroheme + 5.5e-05 Bactoprenyl diphosphate + 0.006767 Fe2+ + 0.006767 fe3 + 0.001345 two linked disacharide tripeptide murein units (uncrosslinked, middle of chain) + 0.000605 two disacharide linked murein units, tripeptide crosslinked tetrapeptide (A2pm->D-ala) (middle of chain) + 0.005381 two linked disacharide tetrapeptide murein units (uncrosslinked, middle of chain) + 0.005448 two disacharide linked murein units, tetrapeptide corsslinked tetrapeptide (A2pm->D-ala) (middle of chain) + 0.000673 three disacharide linked murein units (tetrapeptide crosslinked tetrapeptide (A2pm->D-ala) & tetrapeptide corsslinked tetrapeptide (A2pm->D-ala)) (middle of chain) → 59.81 ADP + 58.8062 Phosphate + 0.7498 PPi + 59.81 H+ + Biomass in the cytosol. Biomass_Bacteria, no gene assigned.
- PPi + D-fructose-6-phosphate → Phosphate + H+ + D-fructose-1,6-bisphosphate in the cytosol. Pyrophosphate:D-fructose-6-phosphate 1-phosphotransferase (EC 2.7.1.90), no gene assigned.
- H2O + Glycerophosphodiester → Alcohol + Glycerol-3-phosphate in the cytosol. Glycerophosphodiester glycerophosphohydrolase (EC 3.1.4.46), no gene assigned.
- Glycerol-3-phosphate + 0.1 Palmitoyl-CoA + 0.03 strcoa + 0.03 Myristoyl-CoA + 0.07 fa11coa + 0.17 fa12coa + 0.01 fa1coa + 0.2 fa3coa + 0.34 fa4coa + 0.05 fa6coa ⇌ CoA + 0.01 1ag3p_BS in the cytosol. G3POA_BS (EC 2.3.1.15), no gene assigned.
- Glycerol-3-phosphate + 0.1 Palmitoyl-CoA + 0.03 strcoa + 0.03 Myristoyl-CoA + 0.07 Iso-C17:0 CoA + 0.17 Anteiso-C17:0 CoA + 0.01 Iso-C14:0 CoA + 0.2 Iso-C15:0 CoA + 0.34 Anteiso-C15:0 CoA + 0.05 Iso-C16:0 CoA ⇌ CoA + 0.01 1ag3p_BS in the cytosol. glycerol-3-phosphate O-acyltransferase (EC 2.3.1.15), no gene assigned.
- Glycerol-3-phosphate + Dodecanoyl-ACP → ACP + 1-dodecanoyl-sn-glycerol 3-phosphate in the cytosol. glycerol-3-phosphate acyltransferase (C12:0) (EC 2.3.1.15), no gene assigned.
- CoA + Myristoyl-ACP ⇌ Myristoyl-CoA + ACP in the cytosol. tetradecanoyl-ACP:[acyl-carrier-protein] transferase (EC 2.3.1.1), no gene assigned.
- Glycerol-3-phosphate + Myristoyl-CoA → CoA + 1-tetradecanoyl-sn-glycerol 3-phosphate in the cytosol. myristoyl-glycerol-3-phosphate O-acyltransferase (EC 2.3.1.15), no gene assigned.
- Myristoyl-ACP + 1-tetradecanoyl-sn-glycerol 3-phosphate → ACP + 1,2-ditetradecanoyl-sn-glycerol 3-phosphate in the cytosol. 1-tetradecanoyl-sn-glycerol 3-phosphate O-acyltransferase (n-C14:0) (EC 2.3.1.51), no gene assigned.
- Tetradecenoyl-ACP + 1-tetradec-7-enoyl-sn-glycerol 3-phosphate ⇌ ACP + 1,2-ditetradec-7-enoyl-sn-glycerol 3-phosphate in the cytosol. 1-tetradec-7-enoyl-sn-glycerol 3-phosphate O-acyltransferase (n-C14:1) (EC 2.3.1.51), no gene assigned.
- Octadecenoyl-ACP + 1-octadec-11-enoyl-sn-glycerol 3-phosphate ⇌ ACP + 1,2-dioctadec-11-enoyl-sn-glycerol 3-phosphate in the cytosol. 1-octadec-7-enoyl-sn-glycerol 3-phosphate O-acyltransferase (n-C18:1) (EC 2.3.1.51), no gene assigned.
- Glycerol-3-phosphate + Tetradecenoyl-ACP ⇌ ACP + 1-tetradec-7-enoyl-sn-glycerol 3-phosphate in the cytosol. glycerol-3-phosphate acyltransferase (C14:1) (EC 2.3.1.15), no gene assigned.
- Glycerol-3-phosphate + Octadecenoyl-ACP ⇌ ACP + 1-octadec-11-enoyl-sn-glycerol 3-phosphate in the cytosol. glycerol-3-phosphate acyltransferase (C18:1) (EC 2.3.1.15), no gene assigned.
- H2O + 1-octadec-11-enoyl-sn-glycerol 3-phosphate → H+ + Glycerol-3-phosphate + octadecenoate in the cytosol. Lysophospholipase L1 (2-acylglycerophosphotidate, n-C18:1) (periplasm) (EC 3.1.1.5), no gene assigned.
- Glycerol-3-phosphate + Myristoyl-ACP → ACP + 1-tetradecanoyl-sn-glycerol 3-phosphate in the cytosol. glycerol-3-phosphate acyltransferase (C14:0) (EC 2.3.1.15), no gene assigned.
- H2O + 1-tetradecanoyl-sn-glycerol 3-phosphate → H+ + Glycerol-3-phosphate + Myristic acid in the cytosol. Lysophospholipase L1 (2-acylglycerophosphotidate, n-C14:0) (periplasm) (EC 3.1.1.5), no gene assigned.
- Glycerol-3-phosphate + Palmitoyl-ACP → ACP + 1-hexadecanoyl-sn-glycerol 3-phosphate in the cytosol. glycerol-3-phosphate acyltransferase (C16:0) (EC 2.3.1.15), no gene assigned.
- Palmitoyl-ACP + 1-hexadecanoyl-sn-glycerol 3-phosphate → ACP + 1,2-dihexadecanoyl-sn-glycerol 3-phosphate in the cytosol. 1-hexadecanoyl-sn-glycerol 3-phosphate O-acyltransferase (n-C16:0) (EC 2.3.1.51), no gene assigned.
- H2O + 1-hexadecanoyl-sn-glycerol 3-phosphate → H+ + Glycerol-3-phosphate + Palmitate in the cytosol. Lysophospholipase L1 (2-acylglycerophosphotidate, n-C16:0) (periplasm) (EC 3.1.1.5), no gene assigned.
- Glycerol-3-phosphate + Hexadecenoyl-ACP → ACP + 1-hexadec-9-enoyl-sn-glycerol 3-phosphate in the cytosol. glycerol-3-phosphate acyltransferase (C16:1) (EC 2.3.1.15), no gene assigned.
- Hexadecenoyl-ACP + 1-hexadec-9-enoyl-sn-glycerol 3-phosphate → ACP + 1,2-dihexadec-9-enoyl-sn-glycerol 3-phosphate in the cytosol. 1-hexadec-7-enoyl-sn-glycerol 3-phosphate O-acyltransferase (n-C16:1) (EC 2.3.1.51), no gene assigned.
- H2O + 1-hexadec-9-enoyl-sn-glycerol 3-phosphate → H+ + Glycerol-3-phosphate + hexadecenoate in the cytosol. Lysophospholipase L1 (2-acylglycerophosphotidate, n-C16:1) (periplasm) (EC 3.1.1.5), no gene assigned.
- Glycerol-3-phosphate + Octadecanoyl-ACP → ACP + 1-octadecanoyl-sn-glycerol 3-phosphate in the cytosol. glycerol-3-phosphate acyltransferase (C18:0) (EC 2.3.1.15), no gene assigned.
- Octadecanoyl-ACP + 1-octadecanoyl-sn-glycerol 3-phosphate → ACP + 1,2-dioctadecanoyl-sn-glycerol 3-phosphate in the cytosol. 1-octadecanoyl-sn-glycerol 3-phosphate O-acyltransferase (n-C18:0) (EC 2.3.1.51), no gene assigned.
- H2O + 1-octadecanoyl-sn-glycerol 3-phosphate → H+ + Glycerol-3-phosphate + ocdca in the cytosol. Lysophospholipase L1 (2-acylglycerophosphotidate, n-C18:0) (periplasm) (EC 3.1.1.5), no gene assigned.
- Glycerol-3-phosphate + CDP-1,2-didodecanoylglycerol ⇌ CMP + Phosphatidylglycerophosphate didodecanoyl in the cytosol. Phosphatidylglycerol synthase (n-C12:0) (EC 2.7.8.5), no gene assigned.
- Glycerol-3-phosphate + CDP-1,2-ditetradecanoylglycerol ⇌ CMP + Phosphatidylglycerophosphate ditetradecanoyl in the cytosol. Phosphatidylglycerol synthase (n-C14:0) (EC 2.7.8.5), no gene assigned.
- Glycerol-3-phosphate + CDP-1,2-ditetradec-7-enoylglycerol ⇌ CMP + Phosphatidylglycerophosphate ditetradec-7-enoyl in the cytosol. Phosphatidylglycerol synthase (n-C14:1) (EC 2.7.8.5), no gene assigned.
- Glycerol-3-phosphate + CDP-1,2-dihexadecanoylglycerol → CMP + Phosphatidylglycerophosphate dihexadecanoyl in the cytosol. Phosphatidylglycerol synthase (n-C16:0) (EC 2.7.8.5), no gene assigned.
- Glycerol-3-phosphate + CDP-1,2-dihexadec-9-enoylglycerol ⇌ CMP + Phosphatidylglycerophosphate dihexadec-9-enoyl in the cytosol. Phosphatidylglycerol synthase (n-C16:1) (EC 2.7.8.5), no gene assigned.
- Glycerol-3-phosphate + CDP-1,2-dioctadecanoylglycerol ⇌ CMP + Phosphatidylglycerophosphate dioctadecanoyl in the cytosol. Phosphatidylglycerol synthase (n-C18:0) (EC 2.7.8.5), no gene assigned.
- Glycerol-3-phosphate + CDP-1,2-dioctadec-11-enoylglycerol ⇌ CMP + Phosphatidylglycerophosphate dioctadec-11-enoyl in the cytosol. Phosphatidylglycerol synthase (n-C18:1) (EC 2.7.8.5), no gene assigned.
- Glycerol-3-phosphate + Palmitoyl-CoA → CoA + 1-hexadecanoyl-sn-glycerol 3-phosphate in the cytosol. palmitoyl-glycerol-3-phosphate O-acyltransferase (EC 2.3.1.15), no gene assigned.
- Palmitoyl-CoA + 1-hexadecanoyl-sn-glycerol 3-phosphate → CoA + 1,2-dihexadecanoyl-sn-glycerol 3-phosphate in the cytosol. palmitoyl-1-acylglycerol-3-phosphate O-acyltransferase (EC 2.3.1.51), no gene assigned.
- Glycerol-3-phosphate + fa11coa → CoA + 1-isoheptadecanoyl-sn-glycerol 3-phosphate in the cytosol. isoheptadecanoyl-glycerol-3-phosphate O-acyltransferase (EC 2.3.1.15), no gene assigned.
- fa11coa + 1-isoheptadecanoyl-sn-glycerol 3-phosphate → CoA + 1,2-diisoheptadecanoyl-sn-glycerol 3-phosphate in the cytosol. isoheptadecanoyl-1-acylglycerol-3-phosphate O-acyltransferase (EC 2.3.1.51), no gene assigned.
- Glycerol-3-phosphate + fa12coa → CoA + 1-anteisoheptadecanoyl-sn-glycerol 3-phosphate in the cytosol. anteisoheptadecanoyl-glycerol-3-phosphate O-acyltransferase (EC 2.3.1.15), no gene assigned.
- fa12coa + 1-anteisoheptadecanoyl-sn-glycerol 3-phosphate → CoA + 1,2-dianteisoheptadecanoyl-sn-glycerol 3-phosphate in the cytosol. anteisoheptadecanoyl-1-acylglycerol-3-phosphate O-acyltransferase (EC 2.3.1.51), no gene assigned.
- Glycerol-3-phosphate + fa1coa → CoA + 1-isotetradecanoyl-sn-glycerol 3-phosphate in the cytosol. isotetradecanoyl-glycerol-3-phosphate O-acyltransferase (EC 2.3.1.15), no gene assigned.
- fa1coa + 1-isotetradecanoyl-sn-glycerol 3-phosphate → CoA + 1,2-diisotetradecanoyl-sn-glycerol 3-phosphate in the cytosol. isotetradecanoyl-1-acylglycerol-3-phosphate O-acyltransferase (EC 2.3.1.51), no gene assigned.
- Glycerol-3-phosphate + fa3coa → CoA + 1-isopentadecanoyl-sn-glycerol 3-phosphate in the cytosol. isopentadecanoyl-glycerol-3-phosphate O-acyltransferase (EC 2.3.1.15), no gene assigned.
- fa3coa + 1-isopentadecanoyl-sn-glycerol 3-phosphate → CoA + 1,2-diisopentadecanoyl-sn-glycerol 3-phosphate in the cytosol. isopentadecanoyl-1-acylglycerol-3-phosphate O-acyltransferase (EC 2.3.1.51), no gene assigned.
- Glycerol-3-phosphate + fa4coa → CoA + 1-anteisopentadecanoyl-sn-glycerol 3-phosphate in the cytosol. anteisopentadecanoyl-glycerol-3-phosphate O-acyltransferase (EC 2.3.1.15), no gene assigned.
- fa4coa + 1-anteisopentadecanoyl-sn-glycerol 3-phosphate → CoA + 1,2-dianteisopentadecanoyl-sn-glycerol 3-phosphate in the cytosol. anteisopentadecanoyl-1-acylglycerol-3-phosphate O-acyltransferase (EC 2.3.1.51), no gene assigned.
- Glycerol-3-phosphate + fa6coa → CoA + 1-isohexadecanoyl-sn-glycerol 3-phosphate in the cytosol. isohexadecanoyl-glycerol-3-phosphate O-acyltransferase (EC 2.3.1.15), no gene assigned.
- fa6coa + 1-isohexadecanoyl-sn-glycerol 3-phosphate → CoA + 1,2-diisohexadecanoyl-sn-glycerol 3-phosphate in the cytosol. isohexadecanoyl-1-acylglycerol-3-phosphate O-acyltransferase (EC 2.3.1.51), no gene assigned.
- Glycerol-3-phosphate + CDP-1,2-diisoheptadecanoylglycerol → CMP + Diisoheptadecanoylphosphatidylglycerophosphate in the cytosol. isoheptadecanoyl-CDPdiacylglycerol:sn-glycerol-3-phosphate 3-phosphatidyltransferase (EC 2.7.8.5), no gene assigned.
- Glycerol-3-phosphate + CDP-1,2-dianteisoheptadecanoylglycerol → CMP + Dianteisoheptadecanoylphosphatidylglycerophosphate in the cytosol. anteisoheptadecanoyl-CDPdiacylglycerol:sn-glycerol-3-phosphate 3-phosphatidyltransferase (EC 2.7.8.5), no gene assigned.
- Glycerol-3-phosphate + CDP-1,2-diisotetradecanoylglycerol → CMP + Diisotetradecanoylphosphatidylglycerophosphate in the cytosol. isotetradecanoyl-CDPdiacylglycerol:sn-glycerol-3-phosphate 3-phosphatidyltransferase (EC 2.7.8.5), no gene assigned.
- Glycerol-3-phosphate + CDP-1,2-diisopentadecanoylglycerol → CMP + Diisopentadecanoylphosphatidylglycerophosphate in the cytosol. isopentadecanoyl-CDPdiacylglycerol:sn-glycerol-3-phosphate 3-phosphatidyltransferase (EC 2.7.8.5), no gene assigned.
- Glycerol-3-phosphate + CDP-1,2-dianteisopentadecanoylglycerol → CMP + Dianteisopentadecanoylphosphatidylglycerophosphate in the cytosol. anteisopentadecanoyl-CDPdiacylglycerol:sn-glycerol-3-phosphate 3-phosphatidyltransferase (EC 2.7.8.5), no gene assigned.
- Glycerol-3-phosphate + CDP-1,2-diisohexadecanoylglycerol → CMP + Diisohexadecanoylphosphatidylglycerophosphate in the cytosol. isohexadecanoyl-CDPdiacylglycerol:sn-glycerol-3-phosphate 3-phosphatidyltransferase (EC 2.7.8.5), no gene assigned.
- ATP + CoA + H+ + ocdca → PPi + AMP + strcoa in the cytosol. fatty-acid-CoA ligase (octadecanoate transport via vectoral Co-A coupling) (EC 6.2.1.3), no gene assigned.
- strcoa + 1-octadecanoyl-sn-glycerol 3-phosphate → CoA + 1,2-dioctadecanoyl-sn-glycerol 3-phosphate in the cytosol. stearoyl-1-acylglycerol-3-phosphate O-acyltransferase (EC 2.3.1.51), no gene assigned.
- ATP + CoA + H+ + hexadecenoate → PPi + AMP + Hexadecenoyl-CoA in the cytosol. fatty-acid-CoA ligase (hexadecenoate transport via vectoral Co-A coupling) (EC 6.2.1.3), no gene assigned.
- Myristoyl-CoA + 1-tetradecanoyl-sn-glycerol 3-phosphate → CoA + 1,2-ditetradecanoyl-sn-glycerol 3-phosphate in the cytosol. myristoyl-1-acylglycerol-3-phosphate O-acyltransferase (EC 2.3.1.51), no gene assigned.
- ATP + CoA + H+ + octadecenoate → PPi + AMP + Octadecenoyl-CoA in the cytosol. fatty-acid-CoA ligase (octadecenoate transport via vectoral Co-A coupling) (EC 6.2.1.3), no gene assigned.
- H2O + 1-tetradec-7-enoyl-sn-glycerol 3-phosphate → H+ + Glycerol-3-phosphate + tetradecenoate in the cytosol. Lysophospholipase L1 (2-acylglycerophosphotidate, n-C14:1) (periplasm) (EC 3.1.1.5), no gene assigned.
- ATP + CoA + H+ + tetradecenoate → PPi + AMP + Tetradecenoyl-CoA in the cytosol. fatty-acid-CoA ligase (tetradecenoate transport via vectoral Co-A coupling) (EC 6.2.1.3), no gene assigned.
- Dodecanoyl-ACP + 1-dodecanoyl-sn-glycerol 3-phosphate → ACP + 1,2-didodecanoyl-sn-glycerol 3-phosphate in the cytosol. 1-tetradecanoyl-sn-glycerol 3-phosphate O-acyltransferase (n-C12:0) (EC 2.3.1.51), no gene assigned.
- H2O + 1-dodecanoyl-sn-glycerol 3-phosphate → H+ + Glycerol-3-phosphate + ddca in the cytosol. Lysophospholipase L1 (2-acylglycerophosphotidate, n-C12:0) (periplasm) (EC 3.1.1.5), no gene assigned.
- ATP + CoA + H+ + ddca → PPi + AMP + Lauroyl-CoA in the cytosol. fatty-acid-CoA ligase (dodecanoate transport via vectoral Co-A coupling) (EC 6.2.1.3), no gene assigned.
- H2O + sn-glycero-3-Phospho-1-inositol → Glycerol-3-phosphate + L-Inositol in the cytosol. sn-Glycero-3-phospho-1-inositol glycerophosphohydrolase (EC 3.1.4.44, 3.1.4.46), no gene assigned.
- 5-10-Methylenetetrahydrofolate + FADH2 ⇌ FAD + 5-Methyltetrahydrofolate in the cytosol. 5-Methyltetrahyfrofolate:(acceptor) oxidoreductase (EC 1.5.1.20, 1.7.99.5), no gene assigned.
- H2O + Cystathionine ⇌ NH3 + Pyruvate + Homocysteine in the cytosol. Cystathionine L-homocysteine-lyase (deaminating) (EC 4.4.1.8), no gene assigned.
- TPP + ALCTT ⇌ Pyruvate + 2-Hydroxyethyl-ThPP in the cytosol. 2-Acetolactate pyruvate-lyase (carboxylating) (EC 2.2.1.6), no gene assigned.
- CoA + Pyruvate + Oxidizedferredoxin → CO2 + Acetyl-CoA + H+ + Reducedferredoxin in the cytosol. rxn05938 (EC 1.2.7.1), no gene assigned.
- Acetyl-CoA + Maltose → CoA + Acetyl-maltose in the cytosol. Acetyl-CoA:maltose O-acetyltransferase (EC 2.3.1.79), no gene assigned.
- Acetyl-CoA + D-Amino acid → CoA + N-Acetyl-D-amino acid in the cytosol. Acetyl-CoA:D-amino-acid N-acetyltransferase (EC 2.3.1.36), no gene assigned.
- Acetyl-CoA + beta-D-Galactoside → CoA + 6-Acetyl-beta-D-galactoside in the cytosol. Acyl-CoA:beta-D-galactoside 6-acetyltransferase (EC 2.3.1.18), no gene assigned.
- Acetyl-CoA + D-Glucose → CoA + 6-Acetyl-D-glucose in the cytosol. D-glucose O-acetyltransferase (EC 2.3.1.79), no gene assigned.
- Acetyl-CoA + Histone-L-lysine → CoA + Acetylhistone in the cytosol. Acetyl-CoA:histone acetyltransferase (EC 2.3.1.48), no gene assigned.
- Acetyl-CoA + Phosphinothricin ⇌ CoA + N-Acetylphinothricin in the cytosol. acetyl-CoA:phosphinothricin N-acetyltransferase (EC 2.3.1.183), no gene assigned.
- CO2 + H+ + Succinyl-CoA + Reducedferredoxin ⇌ CoA + 2-Oxoglutarate + Oxidizedferredoxin in the cytosol. 2-oxoglutarate synthase (rev) (EC 1.2.7.3), no gene assigned.
- 2-Oxoglutarate + 4-Hydroxy-L-glutamate ⇌ L-Glutamate + 4-Hydroxy-2-oxoglutarate in the cytosol. 4-Hydroxy-L-glutamate:2-oxoglutarate aminotransferase (EC 2.6.1.23, 2.6.1.1), no gene assigned.
- NADPH + CO2 + 2-Oxoglutarate → NADP + 2 H+ + Oxalosuccinate in the cytosol. Oxalosuccinate:NADP+ oxidoreductase (decarboxylating) (EC 1.1.1.42), no gene assigned.
- NADH + 2-Oxoglutarate + H+ → NAD + 2-Hydroxyglutarate in the cytosol. rxn11732 (EC 1.1.1.95), no gene assigned.
- 2 Oxidizedferredoxin + H2 → 2 H+ + 2 Reducedferredoxin in the cytosol. Reduced ferredoxin:H+ oxidoreductase (EC 1.12.7.2), no gene assigned.
- CoA + 2-Oxobutyrate + Oxidizedferredoxin ⇌ CO2 + H+ + Propionyl-CoA + Reducedferredoxin in the cytosol. 2-oxobutanoate:ferredoxin 2-oxidoreductase (CoA-propionylating) (EC 1.2.7.1, 1.2.7.2), no gene assigned.
- CO2 + H+ + S-2-(Indol-3-yl)acetyl-CoA + Reducedferredoxin → CoA + Indolepyruvate + Oxidizedferredoxin in the cytosol. 3-(indol-3-yl)pyruvate:ferredoxin oxidoreductase (EC 1.2.7.8), no gene assigned.
- Pyruvate + H+ + Protein N-pros-phosphohistidine → Phosphoenolpyruvate + Protein histidine in the cytosol. Phosphoenolpyruvate:protein-L-histidine N-pros-phosphotransferase (EC 2.7.3.9), no gene assigned.
- Phosphoenolpyruvate + CDP → Pyruvate + CTP in the cytosol. CTP:pyruvate O2-phosphotransferase (EC 2.7.1.40), no gene assigned.
- CoA + Pyruvate + FMN + H+ → CO2 + Acetyl-CoA + FMNH2 in the cytosol. PDH2 (EC 1.2.7.1), no gene assigned.
- FMN + 2 H+ + 2 Cob(II)yrinate diamide ⇌ FMNH2 + 2 Cob(I)yrinate diamide in the cytosol. cob(II)yrinic acid-a,c-diamide:FMN oxidoreductase (EC 1.16.8.1), no gene assigned.
- 5-10-Methylenetetrahydrofolate + dUMP + FMNH2 ⇌ FMN + Tetrahydrofolate + dTMP in the cytosol. TMDSf (EC 2.1.1.45), no gene assigned.
- NAD + Tetrahydrofolate → NADH + 3 H+ + Folate in the cytosol. 5,6,7,8-Tetrahydrofolate:NAD+ oxidoreductase (EC 1.5.1.3), no gene assigned.
- NADP + Tetrahydrofolate → NADPH + 3 H+ + Folate in the cytosol. 5,6,7,8-Tetrahydrofolate:NADP+ oxidoreductase (EC 1.5.1.3), no gene assigned.
- Pyruvate + dCTP ⇌ Phosphoenolpyruvate + dCDP in the cytosol. rxn90004 (EC 2.7.1.40), no gene assigned.
- UDP + Phosphoenolpyruvate → Pyruvate + UTP in the cytosol. UTP:pyruvate O2-phosphotransferase (EC 2.7.1.40), no gene assigned.
- Pyruvate + TTP ⇌ Phosphoenolpyruvate + dTDP in the cytosol. rxn90005 (EC 2.7.1.40), no gene assigned.
- Phosphoenolpyruvate + IDP → Pyruvate + ITP in the cytosol. ITP:pyruvate O2-phosphotransferase (EC 2.7.1.40), no gene assigned.
- ITP + D-fructose-6-phosphate → IDP + D-fructose-1,6-bisphosphate in the cytosol. ITP:D-fructose-6-phosphate 1-phosphotransferase (EC 2.7.1.11), no gene assigned.
- AMP + ITP ⇌ ADP + IDP in the cytosol. adentylate kinase (ITP) (EC 2.7.4.3), no gene assigned.
- ITP + Sedoheptulose7-phosphate → IDP + Sedoheptulose 1,7-bisphosphate in the cytosol. ITP:Sedoheptulose 7-phosphate 1-phosphotransferase (EC 2.7.1.11), no gene assigned.
- UTP + D-fructose-6-phosphate → UDP + D-fructose-1,6-bisphosphate in the cytosol. UTP:D-fructose-6-phosphate 1-phosphotransferase (EC 2.7.1.11), no gene assigned.
- UTP + Sedoheptulose7-phosphate → UDP + Sedoheptulose 1,7-bisphosphate in the cytosol. UTP:Sedoheptulose 7-phosphate 1-phosphotransferase (EC 2.7.1.11), no gene assigned.
- UTP + N-Acetyl-D-glucosamine1-phosphate ⇌ PPi + UDP-N-acetyl-D-galactosamine in the cytosol. UDP-N-acetylglucosamine diphosphorylase (EC 2.7.7.23), no gene assigned.
- H2O + UDP-N-acetyl-D-galactosamine → UMP + N-Acetyl-D-galactosamine 1-phosphate in the cytosol. UDP-N-acetyl-D-galactosamine pyrophosphohydrolase (periplasm) (EC 3.6.1.45), no gene assigned.
- Undecaprenylphosphate + UDP-N-acetylmuramoyl-L-alanyl-D-glutamyl-L-lysyl-D-alanyl-D-alanine ⇌ UMP + N-acetylmuramoyl-L-alanyl-D-glutamyl-L-lysyl-D-alanyl-D-alanine-diphosphoundecaprenol in the cytosol. UDPMurAc(oyl-L-Ala-D-gamma-Glu-L-Lys-D-Ala-D-Ala):undecaprenyl- (EC 2.7.8.13), no gene assigned.
- UDP-N-acetylglucosamine + N-acetylmuramoyl-L-alanyl-D-glutamyl-L-lysyl-D-alanyl-D-alanine-diphosphoundecaprenol ⇌ UDP + Undecaprenyl-diphospho-N-acetylmuramoyl-(N-acetylglucosamine)-L-alanyl-D-glutamyl-L-lysyl-D-alanyl-D-alanine in the cytosol. UDP-N-acetylglucosamine-N-acetylmuramyl-(pentapeptide)pyrophosphoryl-undecaprenol N-acetylglucosamine transferase (EC 2.4.1.227), no gene assigned.
- ATP + NH3 + Undecaprenyl-diphospho-N-acetylmuramoyl-(N-acetylglucosamine)-L-alanyl-D-glutamyl-L-lysyl-D-alanyl-D-alanine → ADP + Phosphate + H+ + Undecaprenyl-diphospho-N-acetylmuramoyl-(N-acetylglucosamine)-L-alanyl-D-glutaminyl-L-lysyl-D-alanyl-D-alanine in the cytosol. Undecaprenyl-diphospho-N-acetylmuramoyl-(N-acetylglucosamine)- (EC 6.3.1.2), no gene assigned.
- CTP + D-fructose-6-phosphate → CDP + D-fructose-1,6-bisphosphate in the cytosol. CTP:D-fructose-6-phosphate 1-phosphotransferase (EC 2.7.1.11), no gene assigned.
- CTP + Sedoheptulose7-phosphate → CDP + Sedoheptulose 1,7-bisphosphate in the cytosol. CTP:Sedoheptulose 7-phosphate 1-phosphotransferase (EC 2.7.1.11), no gene assigned.
- CTP + flavodoxin (reduced) ⇌ H2O + dCTP + flavodoxin (oxidized) in the cytosol. ribonucleoside-triphosphate reductase (CTP) (flavodoxin), no gene assigned.
- NADPH + H+ + flavodoxin (oxidized) ⇌ NADP + flavodoxin (reduced) in the cytosol. flavodoxin reductase (NADPH) (EC 1.18.1.2), no gene assigned.
- ATP + flavodoxin (reduced) ⇌ H2O + dATP + flavodoxin (oxidized) in the cytosol. ribonucleoside-triphosphate reductase (ATP) (flavodoxin), no gene assigned.
- H+ + dATP + 3-Phosphoglycerate ⇌ dADP + 1,3-Bisphospho-D-glycerate in the cytosol. rxn90003 (EC 2.7.2.3), no gene assigned.
- H+ + 3-Phosphoglycerate + dGTP ⇌ 1,3-Bisphospho-D-glycerate + dGDP in the cytosol. rxn90002 (EC 2.7.2.3), no gene assigned.
- CTP + Mevalonic acid → CDP + 5-phosphomevalonate in the cytosol. mevalonate kinase (ctp) (EC 2.7.1.36), no gene assigned.
- CTP + L-Cysteine + 4-phosphopantothenate → Phosphate + H+ + CDP + (R)-4'-Phosphopantothenoyl-L-cysteine in the cytosol. phosphopantothenate-cysteine ligase (EC 6.3.2.5), no gene assigned.
- 2-Oxobutyrate + 2-Hydroxyethyl-ThPP → TPP + 2-Aceto-2-hydroxybutanoate in the cytosol. (S)-2-Aceto-2-hydroxybutanoate pyruvate-lyase (carboxylating) (EC 2.2.1.6), no gene assigned.
- TPP + D-Xylulose5-phosphate ⇌ Glyceraldehyde3-phosphate + 2-(1,2-Dihydroxyethyl)-TPP in the cytosol. D-xylulose-5-phosphate:thiamin diphosphate (EC 2.2.1.1, 2.2.1.3), no gene assigned.
- TPP + Sedoheptulose7-phosphate ⇌ ribose-5-phosphate + 2-(1,2-Dihydroxyethyl)-TPP in the cytosol. D-Sedoheptulose-7-phosphate:thiamin diphosphate (EC 2.2.1.1), no gene assigned.
- H2O + S-Ribosylhomocysteine → D-Ribose + Homocysteine in the cytosol. S-(5-deoxy-D-ribos-5-yl)-L-homocysteine homocysteine-lyase (EC 4.4.1.21), no gene assigned.
- H2O + Nebularine ⇌ D-Ribose + Purine in the cytosol. N-D-ribosylpurine ribohydrolase (EC 3.2.2.1), no gene assigned.
- H2O + Lactose-6-phosphate → Phosphate + H+ + LACT in the cytosol. Lactose 6-phosphate galactohydrolase (EC 3.2.1.23), no gene assigned.
- H2O + LACT → D-Glucose + Galactose in the cytosol. Lactose galactohydrolase (EC 3.2.1.108, 3.2.1.23), no gene assigned.
- ATP + D-Glucose → ADP + beta-D-Glucose 6-phosphate in the cytosol. Glucokinase (EC 2.7.1.2), no gene assigned.
- H2O + alpha-Methyl-D-glucoside ⇌ D-Glucose + Methanol in the cytosol. beta-glucosidase (methyl-alpha-D-glucoside) (EC 3.2.1.21), no gene assigned.
- H2O + beta-Methylglucoside ⇌ D-Glucose + Methanol in the cytosol. beta-glucosidase (EC 3.2.1.21), no gene assigned.
- H2O + Protein glutamate methyl ester ⇌ H+ + Methanol + Protein glutamate in the cytosol. Protein-L-glutamate-O4-methyl-ester acylhydrolase (EC 3.1.1.61), no gene assigned.
- S-Adenosyl-L-methionine + Protein glutamate → S-Adenosyl-homocysteine + Protein glutamate methyl ester in the cytosol. S-Adenosyl-L-methionine:protein-L-glutamate O-methyltransferase (EC 2.1.1.80), no gene assigned.
- beta D-Galactose ⇌ Galactose in the cytosol. aldose-1-epimerase (EC 5.1.3.3), no gene assigned.
- NADH + H+ + 2-Butenoate → NAD + Butyrate in the cytosol. butanoate:NAD+ delta2-oxidoreductase (EC 1.3.1.31), no gene assigned.
- H2O + N-Acetyl-O-acetylneuraminate → Acetate + H+ + Neu5Ac in the cytosol. N-Acyl-O-acetylneuraminate O-acetylesterase (EC 3.1.1.53), no gene assigned.
- NADPH + H+ + 5-Dehydroshikimate → NADP + Shikimate in the cytosol. Shikimate:NADP+ 5-oxidoreductase (EC 1.1.1.25), no gene assigned.
- H2O + 3-Lysolecithin → Carboxylic acid + H+ + Glycerophosphocholine in the cytosol. 2-Acyl-sn-glycero-3-phosphocholine acylhydrolase (EC 3.1.1.5), no gene assigned.
- H2O + Oleate → (R)-10-Hydroxystearate in the cytosol. (R)-10-Hydroxystearate 10-hydro-lyase (EC 4.2.1.53), no gene assigned.
- H2O + D-O-Phosphoserine → Phosphate + H+ + D-Serine in the cytosol. D-O-Phosphoserine phosphohydrolase (EC 3.1.3.3), no gene assigned.
- dTDPglucose ⇌ dTDP-galactose in the cytosol. dTDPglucose 4-epimerase (EC 5.1.3.2), no gene assigned.
- H2O + 3'-Ribonucleotide → Phosphate + H+ + Ribonucleoside in the cytosol. 3'-Ribonucleotide phosphohydrolase (EC 3.1.3.6), no gene assigned.
- H2O + 2',3'-Cyclic nucleotide → Nucleoside 3'-phosphate in the cytosol. Nucleoside-2',3'-cyclic-phosphate 3'-nucleotidohydrolase (EC 3.1.4.16), no gene assigned.
- H2O + Galactosylglycerol → Glycerol + Galactose in the cytosol. Galactosylglycerol galactohydrolase (EC 3.2.1.23), no gene assigned.
- H2O + Digalactosylceramide → Galactose + Cerebroside in the cytosol. Digalactosylceramide galactohydrolase (EC 3.2.1.22), no gene assigned.
- H2O + N-Acetylmuramoyl-Ala ⇌ L-Alanine + N-Acetyl-D-muramoate in the cytosol. N-Acetylmuramoyl-Ala amidohydrolase (EC 3.5.1.28), no gene assigned.
- H2O + N-Acetylmuramoyl-Ala ⇌ L-Alanine + N-Acetylmuramate in the cytosol. N-Acetylmuramoyl-Ala amidohydrolase (EC 3.5.1.28), no gene assigned.
- H2O + Globoside → N-Acetyl-D-chondrosamine + Trihexosylceramide in the cytosol. Trihexosylceramide N-acetylhexosaminohydrolase (EC 3.2.1.52), no gene assigned.
- H2O + Glycoprotein N-acetyl-D-glucosaminyl-phospho-D-mannose → N-Acetyl-D-glucosamine + Glycoprotein phospho-D-mannose in the cytosol. Glycoprotein-N-acetyl-D-glucosaminyl-phospho-D-mannose (EC 3.1.4.45), no gene assigned.
- H2O + Glycodeoxycholate ⇌ Glycine + Deoxycholate in the cytosol. Glycodeoxycholate amidohydrolase (EC 3.5.1.24), no gene assigned.
- Glycine + H+ + L-Cysteine + D-Xylulose5-phosphate + O-Acetyl-L-homoserine → 3 H2O + CO2 + NH3 + Pyruvate + Acetate + GABA + 4-Methyl-5--2-phosphoethyl-thiazole in the cytosol. thiazole phosphate synthesis (xylulose 5-phosphate), yeast-specific, no gene assigned.
- H2O + Taurodeoxycholate ⇌ Taurine + Deoxycholate in the cytosol. Taurodeoxycholate amidohydrolase (EC 3.5.1.24), no gene assigned.
- H2O + 1-Alkenylglycerophosphocholine → H+ + Glycerophosphocholine + Alkenate in the cytosol. 1-(1-Alkenyl)-sn-glycero-3-phosphocholine acylhydrolase (EC 3.1.1.5), no gene assigned.
- H2O + ATP + Selenomethionine ⇌ Phosphate + PPi + Se-Adenosylselenomethionine in the cytosol. ATP:L-methione S-adenosyltransferase (EC 2.5.1.6), no gene assigned.
- ATP + NH3 + Undecaprenyl-diphospho-N-acetylmuramoyl--N-acetylglucosamine-L-ala-D-glu-meso-2-6-diaminopimeloyl-D-ala-D-ala → ADP + Phosphate + H+ + Undecaprenyl-diphospho-N-acetylmuramoyl-(N-acetylglucosamine)-L-alanyl-D-glutaminyl-meso-2,6-diaminopimeloyl-D-alanyl-D-alanine in the cytosol. Undecaprenyl-diphospho-N-acetylmuramoyl-(N-acetylglucosamine)- (EC 6.3.1.2), no gene assigned.
- H2O + GA1 → Galactose + GA2 in the cytosol. Gal-beta1->3GalNAc-beta1->4Gal-beta1->4Glc-beta1->1'Cer (EC 3.2.1.23), no gene assigned.
- H2O + GA2 → N-Acetyl-D-chondrosamine + LacCer in the cytosol. beta-D-Galactosyl-1,4-beta-D-glucosylceramide (EC 3.2.1.52), no gene assigned.
- H2O + GQ1 → Neu5Ac + GT1b in the cytosol. Acylneuraminyl hydrolase (EC 3.2.1.18), no gene assigned.
- H2O + GT1b → Neu5Ac + GD1b in the cytosol. rxn03467 (EC 3.2.1.18), no gene assigned.
- H2O + 2-Hydroxy-5-methyl-cis,cis-muconic semialdehyde → Formate + H+ + 2-Oxohex-trans-4-enoate in the cytosol. 2-Hydroxy-5-methyl-cis,cis-muconic semialdehyde formylhydrolase (EC 3.7.1.9), no gene assigned.
- Isopentenyldiphosphate + all-trans-Hexaprenyl diphosphate → PPi + all-trans-Heptaprenyl diphosphate in the cytosol. trans-hexaprenyltranstransferase (EC 2.5.1.30), no gene assigned.
- Isopentenyldiphosphate + all-trans-Heptaprenyl diphosphate → PPi + Farnesylfarnesylgeraniol in the cytosol. rxn12008 (EC 2.5.1.-), no gene assigned.
- Isopentenyldiphosphate + Farnesylfarnesylgeraniol → PPi + Solanesyl diphosphate in the cytosol. (E)-octaprenyl-diphosphate:isopentenyl-diphosphate (EC 2.5.1.11), no gene assigned.
- Isopentenyldiphosphate + Solanesyl diphosphate → PPi + all trans Decaprenyl diphosphate in the cytosol. (E)-nonaprenyl-diphosphate:isopentenyl-diphosphatenonaprenyltranstransferase (EC 2.5.1.-), no gene assigned.
- Isopentenyldiphosphate + all trans Decaprenyl diphosphate → PPi + Bactoprenyl diphosphate in the cytosol. di-trans,poly-cis-decaprenyl-diphosphate:isopentenyl-diphosphate (EC 2.5.1.31), no gene assigned.
- Undecaprenyl-diphospho-N-acetylmuramoyl--N-acetylglucosamine-L-ala-D-glu-meso-2-6-diaminopimeloyl-D-ala-D-ala + two linked disacharide pentapeptide murein units (uncrosslinked, middle of chain) ⇌ Bactoprenyl diphosphate + three linked disacharide pentapeptide murein units (uncrosslinked, middle of chain) in the cytosol. murein polymerizing transglycosylase 2 (three linked units), no gene assigned.
- three linked disacharide pentapeptide murein units (uncrosslinked, middle of chain) ⇌ 2 D-Alanine + three disacharide linked murein units (pentapeptide crosslinked tetrapeptide (A2pm->D-ala) tetrapeptide corsslinked tetrapeptide (A2pm->D-ala)) (middle of chain) in the cytosol. murein crosslinking transpeptidase 1A:(A2pm->D-ala) (periplasm), no gene assigned.
- H2O + two disacharide linked murein units, pentapeptide crosslinked tetrapeptide (A2pm->D-ala) (middle of chain) ⇌ D-Alanine + two disacharide linked murein units, tetrapeptide corsslinked tetrapeptide (A2pm->D-ala) (middle of chain) in the cytosol. murein D,D-carboxypeptidase (murein5px4p) (periplasm) (EC 3.4.16.4), no gene assigned.
- H2O + three disacharide linked murein units (pentapeptide crosslinked tetrapeptide (A2pm->D-ala) tetrapeptide corsslinked tetrapeptide (A2pm->D-ala)) (middle of chain) ⇌ D-Alanine + three disacharide linked murein units (tetrapeptide crosslinked tetrapeptide (A2pm->D-ala) & tetrapeptide corsslinked tetrapeptide (A2pm->D-ala)) (middle of chain) in the cytosol. murein D,D-carboxypeptidase (murein5px4px4p) (periplasm) (EC 3.4.16.4), no gene assigned.